Organism: Balaenoptera musculus. Proteins placed by automatic annotation (unreviewed entries).

Sub-pathway: S-methyl-5-thio-alpha-D-ribose 1-phosphate from S-methyl-5'-thioadenosine (phosphorylase route)
Step 1 of 1: S-methyl-5'-thioadenosine phosphorylase (EC 2.4.2.28). Genes: LOC118897393 (A0A8C0CDW6)
  S-methyl-5'-thioadenosine + phosphate = 5-(methylsulfanyl)-alpha-D-ribose 1-phosphate + adenine [RHEA:11852]

Sub-pathway: L-methionine from S-methyl-5-thio-alpha-D-ribose 1-phosphate
Step 1 of 6: S-methyl-5-thioribose-1-phosphate isomerase (EC 5.3.1.23). Genes: MRI1 (A0A8B8X421)
  5-(methylsulfanyl)-alpha-D-ribose 1-phosphate = 5-(methylsulfanyl)-D-ribulose 1-phosphate [RHEA:19989]
Step 2 of 6: methylthioribulose 1-phosphate dehydratase (EC 4.2.1.109). Genes: LOC118900256 (A0A8B8YA13)
  5-(methylsulfanyl)-D-ribulose 1-phosphate = 5-methylsulfanyl-2,3-dioxopentyl phosphate + H2O [RHEA:15549]
Step 3 of 6: acireductone synthase (EC 3.1.3.77). Genes: ENOPH1 (A0A8B8XFF1)
  5-methylsulfanyl-2,3-dioxopentyl phosphate + H2O = 1,2-dihydroxy-5-(methylsulfanyl)pent-1-en-3-one + phosphate [RHEA:21700]
Step 5 of 6: acireductone dioxygenase (Fe(2+)-requiring) (EC 1.13.11.54); acireductone dioxygenase (Ni(2+)-requiring) (EC 1.13.11.53). Genes: ADI1 (A0A8B8Z8Y5)
  1,2-dihydroxy-5-(methylsulfanyl)pent-1-en-3-one + O2 = 4-methylsulfanyl-2-oxobutanoate + formate + 2 H(+) [RHEA:24504]
  1,2-dihydroxy-5-(methylsulfanyl)pent-1-en-3-one + O2 = 3-(methylsulfanyl)propanoate + CO + formate + 2 H(+) [RHEA:14161]

Pathway: L-methionine biosynthesis via salvage pathway (amino-acid biosynthesis) in Balaenoptera musculus.
